Organism: Nitrobacter hamburgensis X14. Proteins placed by automatic annotation (unreviewed entries).

Sub-pathway: L-tryptophan from chorismate
Step 1 of 5: anthranilate synthase (EC 4.1.3.27). Genes: Nham_3238 (Q1QIH4)
  chorismate + L-glutamine = anthranilate + pyruvate + L-glutamate + H(+) [RHEA:21732]
Step 5 of 5: tryptophan synthase (EC 4.2.1.20). Genes: trpB (Nham_0063, Q1QS33)
  (1S,2R)-1-C-(indol-3-yl)glycerol 3-phosphate + L-serine = D-glyceraldehyde 3-phosphate + L-tryptophan + H2O [RHEA:10532]

Pathway: L-tryptophan biosynthesis (amino-acid biosynthesis) in Nitrobacter hamburgensis X14.
